Carbohydrate-active enzymes of one genome, by CAZy family (locus or protein name [GenBank protein]).
Glycoside Hydrolases (GH) in 11 proteins; GlycosylTransferases (GT) in 23 proteins; Carbohydrate Esterases (CE) in 2 proteins; Carbohydrate-Binding Modules (CBM) in 4 proteins

GH1
  B4U56_03505 [ARG66059.1]
GH13
  B4U56_06435 [ARG66579.1]
GH25
  B4U56_11840 [ARG67576.1]
GH32
  B4U56_04265 [ARG66194.1]
GH73
  B4U56_05175 [ARG66335.1]
  B4U56_02995 [ARG65961.1]
  B4U56_01305 [ARG65641.1]
  B4U56_08590 [ARG66995.1]
GH170
  B4U56_02955 [ARG65955.1]
GHnc
  B4U56_01810 [ARG65735.1]
  B4U56_03980 [ARG66144.1]
GT2
  B4U56_01160 [ARG65616.1]
  B4U56_02670 [ARG65898.1]
  B4U56_10520 [ARG67345.1]
  B4U56_10205 [ARG67288.1]
GT4
  B4U56_06645 [ARG66620.1]
  B4U56_02690 [ARG65902.1]
  B4U56_01250 [ARG65631.1]
  B4U56_00230 [ARG65446.1]
  B4U56_02220 [ARG65813.1]
  B4U56_01450 (fragment) [ARG65666.1]
  B4U56_11555 [ARG67522.1]
  B4U56_10925 [ARG67419.1]
GT8
  B4U56_01255 [ARG65632.1]
  B4U56_00235 [ARG65447.1]
GT26
  B4U56_10540 [ARG67349.1]
GT28
  B4U56_06830 [ARG66655.1]
  B4U56_09035 [ARG67073.1]
GT51
  B4U56_04630 [ARG66264.1]
  B4U56_05350 [ARG66369.1]
  B4U56_06685 [ARG66628.1]
GT119
  B4U56_08280 [ARG66934.1]
  B4U56_04035 [ARG66154.1]
GTnc
  B4U56_01455 (fragment) [ARG65667.1]
CE4
  B4U56_01150 [ARG65614.1]
CE9
  B4U56_10220 [ARG67291.1]
CBM50
  B4U56_06545 [ARG66600.1]
  B4U56_09920 [ARG67235.1]
CBM50+CBM50
  B4U56_10425 [ARG67327.1]
CBM50+CBM50+CBM50
  B4U56_11560 [ARG67523.1]

Name of this entry: Staphylococcus epidermidis 1457.